Integrated stress response (ISR) signaling pathway - Rahnella aceris Y9602
KEGG pathway rah04156
Organism: Rahnella aceris Y9602 (Prokaryotes > Bacteria > Enterobacteria > Rahnella)
Genes are placed on KEGG's reference pathway by orthology. The organism may not use every step.
Class: Cellular Processes > Cell growth and death

[Genes]
- Rahaq_3308: Heat shock protein Hsp90-like protein [K04079]
- Rahaq_R0014: tRNA-Met [K14230]
- Rahaq_R0015: tRNA-Met [K14230]
- Rahaq_R0026: tRNA-Met [K14230]
- Rahaq_R0027: tRNA-Met [K14230]
- Rahaq_R0060: tRNA-Met [K14230]
- Rahaq_R0064: tRNA-Met [K14230]
- Rahaq_3790: chaperone protein DnaK [K04043]
- Rahaq_0402: chaperonin GroEL [K04077; EC 5.6.1.7]
- Rahaq_2454: ChaC family protein [K07232; EC 4.3.2.7]
